N-glycan degradation in Aspergillus tamarii

Class: Glycan metabolism. Proteins placed by automatic annotation (unreviewed entries).

Other members. Genes: BDV40DRAFT_308190 (A0A5N6UHG3), BDV40DRAFT_303371 (A0A5N6ULC0), BDV40DRAFT_303067 (A0A5N6ULU6), BDV40DRAFT_314108 (A0A5N6UN76), BDV40DRAFT_301963 (A0A5N6UQ78), BDV40DRAFT_311793 (A0A5N6V030), BDV40DRAFT_258162 (A0A5N6V3H6), BDV40DRAFT_296610 (A0A5N6V6G5), BDV40DRAFT_253891 (A0A5N6V8F9), BDV40DRAFT_284850 (A0A5N6V9M7), BDV40DRAFT_311475 (A0A5N6VB41)
